Organism: Mus musculus (translated from human by orthology)

Regulation collected from pathway and interaction resources:
- Akt1 (RAC-alpha serine/threonine-protein kinase) inhibits [this gene product] [PhosphoSite, SIGNOR, iPTMnet; PMID 23166294]
- Myc (Myc proto-oncogene protein) activates [this gene product] [SPIKE, Wang; PMID 17093053]
- Signalling regulators without a cited paper, each activates [this gene product]: Max [Wang]
- Myc (Myc proto-oncogene protein) induces transcription of [this gene product] [ExTRI, NTNU.Curated, TRRUST, DoRothEA confidence D; PMID 11598121, 15994934, 16580749]
- E2f4 (Transcription factor E2F4) induces transcription of [this gene product] [DoRothEA-A, ENCODE-proximal, ExTRI, HTRIdb, NTNU.Curated, PAZAR, TFactS, DoRothEA confidence A; PMID 16580749, 17531812]
- E2f1 (Transcription factor E2F1) induces transcription of [this gene product] [ARACNe-GTEx, ExTRI, GEREDB, NTNU.Curated, TFactS, TRRUST, DoRothEA confidence A; PMID 16580749]
- E2f2 (Transcription factor E2F2) induces transcription of [this gene product] [ARACNe-GTEx, ExTRI, NTNU.Curated, TFactS, DoRothEA confidence A; PMID 16580749]
- Foxp3 (Forkhead box protein P3) regulates transcription of [this gene product] [HTRIdb; PMID 20554955]
- Phosphorylation at Thr170 by Akt1 [PhosphoSite, SIGNOR; PMID 23166294]

Target: Cdca7
Identifier: Q9D0M2
Protein name: Cell division cycle-associated protein 7